Csnk1g2
Organism: Rattus norvegicus (translated from human by orthology)
Modification: phosphorylation
Protein name: Casein kinase I isoform gamma-2

Substrates and sites (the sources may list a subunit or partner of the modifying enzyme):
Becn1: Ser410 [PhosphoSite]
Cdk5: Ser159 [HPRD, KEA, PhosphoSite, phosphoELM; PMID 10500146]
Ctnnb1: Ser45 [HPRD, KEA, PhosphoSite, phosphoELM; PMID 11818547, 11955436, 12000790, 12114015]
Nfatc3: Thr205 [HPRD, KEA, PhosphoSite, phosphoELM; PMID 9630228]; Ser208 [HPRD, KEA, PhosphoSite, phosphoELM; PMID 9630228]; Thr211 [HPRD, KEA, PhosphoSite, phosphoELM; PMID 9630228]; Ser212 [HPRD, KEA, PhosphoSite, phosphoELM; PMID 9630228]; Ser216 [HPRD, KEA, PhosphoSite, phosphoELM; PMID 9630228]
Psen2: Ser7 [HPRD, KEA, PhosphoSite, phosphoELM; PMID 8972483]; Ser9 [HPRD, KEA, PhosphoSite, phosphoELM; PMID 8972483]; Ser19 [HPRD, KEA, PhosphoSite, phosphoELM; PMID 8972483]
Slc18a2: Ser512 [HPRD, KEA, PhosphoSite, phosphoELM; PMID 9045708]; Ser514 [HPRD, KEA, PhosphoSite, phosphoELM; PMID 9045708]
Smad3: Ser418 [SIGNOR; PMID 18794808]; Ser418 [PhosphoSite, REACH, SIGNOR; PMID 18794808]
Tp53: Thr18 [HPRD, KEA, NCI-PID, PhosphoSite, phosphoELM; PMID 10606744, 10673501, 10747897, 10951572, 11551930, 11709713, 11883897, 10734067]
Ywhaq: Ser232 [HPRD, KEA, PhosphoSite, phosphoELM; PMID 16045749, 17081983, 9360956, 98030561]